Organism: Equus caballus

Receptors in cell-cell communication lists:
CAV1 (Caveolin-1): listed by ConnectomeDB2025; inferred from the human pair; PMID 20345844

Ligand: IGFBP5